KMT2E: predicted functional interactions
Reactome functional interaction network. Organism: Homo sapiens.

KMT2E has a predicted functional interaction (classifier score) with ASH2L (0.94), CDK2 (0.89), EHMT2 (0.89), GATA3 (0.89), HDAC1 (0.92), KMT2A (0.90), MSL3 (0.89), RBBP4 (0.93), RNF4 (0.89), SETD5 (0.93), SIN3A (0.95), TP53 (0.91).